Exchange and demand reactions in Sciscionella marina DSM 45152
Subsystem of EMBL GEMs Sciscionella marina DSM 45152, a genome-scale metabolic model of Sciscionella marina DSM 45152. It holds 174 reactions.

Boundary reactions, extracellular space, both ways: D-Glucose; H2O; H+; 2-Phosphoglycolate; 3 Hydroxyphenylacetic acid; 3-Methylbutanoic acid; 3-Oxoadipate; 4-Hydroxybenzoate; L-Alanine; Chloride; L-Arabinose; L Arabinitol; 4-Aminobutanoate; Acetaldehyde; Choline; N-Acetylneuraminate; Phosphate; Acetyl-cystine-bimane; Adenosine; Inosine; Ammonium; Adenine; Acetamide; Agmatine; 2-Oxoglutarate; L-Malate; D-Alanyl-D-alanine; L-Asparagine; D-Alanine; L-Glutamine; Glycine; L-Threonine; L-Arginine; Allantoin; Cys-Gly; N-Acetyl-D-glucosamine(anhydrous)N-Acetylmuramic acid; D Arabinose; Fe3+; L-Lysine; Ornithine; L-Phenylalanine; Arsenite; Arsenate; Potassium; L-Proline; Beta-Alanine; Cellobiose; Bimane; Butanesulfonate; Butanesulfonate; Butyrate (n-C4:0); Benzyl alcohol; Calcium; 1,5-Diaminopentane; Cellulose (n=6 repeating units); Citrate; Magnesium; Mn2+; Co2+; Zinc; Succinate; CO2; Carbon monoxide; Cytosine; Cu2+; O2; L-Glutamate; Cytidine; Deoxyadenosine; Decanoate (n-C10:0); Deoxycytidine; D-Lactate; Deoxyribose; D-Serine; D-Galacturonate; Ethanolamine; Ethanesulfonate; Ethanesulfonate; Fe2+; Enterochelin; Folate; D-Fructose; L-Fucose; Fumarate; Glycerophosphoglycerol; D-Galactose; L-Galactonate; D-Galactonate; D Galactarate; D-Galactarate; Reduced glutathione; D-Gluconate; D Gluconate; D-Glucarate; D-Glucuronate; D-Glyceraldehyde; Glycine betaine; Glycolate; Glycogen; Glycerol; Guanosine; Guanine; Hydrogen sulfide; 3-hydroxycinnamic acid; Protoheme; Hexanesulfonate; L-Histidine; 4-Hydroxyphenylacetate; 3-(3-hydroxy-phenyl)propionate; Hypoxanthine; Taurine; Indole 3 acetaldehyde; Myo-Inositol; Isethionic acid; Isethionate; Alpha L Arabinan; Lactose; L-Lactate; Laminaribiose; Laminarin (n=30 repeat units, beta -1,3 glc); D-Malate; Maltoheptaose; D-Mannose; Two linked disacharide pentapeptide murein units (uncrosslinked, middle of chain); Two disacharide linked murein units, pentapeptide crosslinked tetrapeptide (A2pm->D-ala) (middle of chain); Two disacharide linked murein units, pentapeptide corsslinked tripeptide (A2pm->A2pm) (middle of chain); Three linked disacharide pentapeptide murein units (uncrosslinked, middle of chain); Three disacharide linked murein units (pentapeptide crosslinked tetrapeptide (A2pm->D-ala) tetrapeptide corsslinked tetrapeptide (A2pm->D-ala)) (middle of chain); Melibiose; L-Methionine; Undecaprenyl-diphospho-N-acetylmuramoyl-(N-acetylglucosamine)-L-ala-D-glu-meso-2,6-diaminopimeloyl-D-ala-D-ala; Undecaprenyl diphosphate; Methanesulfonate; M-Xylene; NMN; Nitrite; N Ribosylnicotinamide C11H15N2O5; Nitrate; Undecaprenyl diphosphate galactose-rhamnose-mannose-abequose-acetyl; Octanoate (n-C8:0); Phenylacetic acid; Phthiocerol dimycocerosate A (Mtb); (R)-Pantothenate; Phenylpropanoate; Phosphonate; L-Prolinylglycine; Putrescine; P-methyltoluene; Pyruvate; Sulfate.

Boundary reactions, extracellular space, both ways: Urate; L-Tryptophan; L-Tyrosine; Ribitol; Spermidine; Urea; D-Ribose; Salmochelin-S4; D-Sorbitol; Shikimate; Sulfur; Sulfoacetate; Sulfoacetate; D-tartrate; L-tartrate; Uracil; Vanillate; Xanthine; Xanthosine; D-Xylose.

Boundary reactions, cytosol, leaves the system: 4-Hydroxy-benzyl alcohol; 5'-deoxyribose; Lipoate (protein bound); Siroheme.